A KEGG organism pathway
Organism: Xylophilus sp. GOD-11R (Prokaryotes > Bacteria > Betaproteobacteria > Xylophilus)
Derived from the reference map by orthology, which does not show that the pathway is active here.

## Genes
- R9X41_06655: Ku protein [K10979]
- R9X41_09435: Ku protein [K10979]
- ligD (R9X41_04155): DNA ligase D [K01971; EC 6.5.1.1]
- ligD (R9X41_06665): DNA ligase D [K01971; EC 6.5.1.1]

This pathway is Non-homologous end-joining - Xylophilus sp. GOD-11R.
KEGG pathway xyg03450
Class: Genetic Information Processing > Replication and repair
